Organism: Rattus norvegicus (translated from human by orthology)

Regulation collected from pathway and interaction resources:
Klrk1 acts on [this gene product] [HINT, HPMR, IntAct; PMID 10894171, 11513139, 23679194, 24223577, 28559451, 19424970, 19658097]
Signalling regulators without a cited paper, each activates [this gene product]: Il18 [Wang]
E2f4 regulates transcription of [this gene product] [HTRIdb; PMID 17531812]
Tp53 (Cellular tumor antigen p53) induces transcription of [this gene product] [ExTRI, NTNU.Curated; PMID 21941086]

Target: H60al
Identifier: D3ZL40